A KEGG organism pathway
Organism: Geobacter sp. M21 (Prokaryotes > Bacteria > Thermodesulfobacteriota > Geobacter)
The steps and any description are KEGG's general ones. This genome's genes are matched to them by orthology.

Reactions:
1-Hydroxymethylnaphthalene => 1-Naphthaldehyde. 1-Hydroxymethylnaphthalene + NAD+ <=> 1-Naphthaldehyde + NADH + H+ (R06917, EC 1.1.1.1). Catalysed by alcohol dehydrogenase: GM21_2932.
(2-Naphthyl)methanol => 2-Naphthaldehyde. (2-Naphthyl)methanol + NAD+ <=> 2-Naphthaldehyde + NADH + H+ (R06927, EC 1.1.1.1). Catalysed by alcohol dehydrogenase: GM21_2932.

Name of this pathway: Naphthalene degradation - Geobacter sp. M21
KEGG pathway gem00626
Class: Metabolism > Xenobiotics biodegradation and metabolism
